Organism: Zea mays M37W
Source: MaizeGDB_E2P2_M37W E2P2 pathway table (computationally predicted pathway/genome database)

Reactions in order:
1. S-adenosyl-L-methionine + L-selenomethionine => S-adenosyl-L-homocysteine + Se-methyl-Se-L-methionine (EC 2.1.1.12)
   enzyme: methionine S-methyltransferase, encoded by Zm00032ab372170
2. Se-methyl-Se-L-methionine + H2O => dimethyl selenide + 2-oxobutanoate + ammonium + H+ (EC 4.4.1.11)
   no enzyme is linked to this step in the database

Genes (1): Zm00032ab372170

This is the pathway seleno-amino acid detoxification and volatilization I

Identifier: PWY-6931
Synonyms: Se volatilization I; Se-compound volatilization I; Se-amino acid detoxification and volatilization I; dimethyl selenide biosynthesis |
Pathway class: Seleno-Amino Acid Detoxification
Linked pathways: dimethyl selenide -> released as a volatile; L-selenomethionine -> seleno-amino acid biosynthesis (plants); hydrogen selenide -> selenate reduction
Evidence in the reference record: experimental
References: PMID 15258164, 15245920, 1260159, 12376649, 15941393

Summary (from the reference record of this pathway):
General Background Selenium is an essential micronutrient for animals and humans but has not yet been proven to be an essential micronutrient for land plants [PMID 11683552, 16307305]. There is evidence, however, of Chlamydomonas proteins that contains a selenocysteine residue suggesting that algal species might also require Se0 [PMID 17105189, 12110581]. The health requirement of Se0 for humans and animals can be met by crops and forage plants that contain selenocompounds. Helianthus annuus among the oilseed crops was shown to be a good source for this micronutrient [PMID 15012198]. In addition, there is evidence that certain seleno-compounds, including selenomethionine and selenomethylselenocysteine, have anti-carcinogenic properties [PMID 14748935]. Despite its importance as a micronutrient, higher concentrations of Se0 are toxic to humans, other animals, and plants largely because transporters and enzymes involved in sulfur and sulfo-compound metabolism can often erroneously substitute Se0 for sulfur and can misincorporate seleno-amino acids into proteins [PMID 21913064, 12753978, 16661781]. In general, plants take up both selenate and selenite from soil. A series of reduction steps converts selenate to selenide / hydrogen selenide and this is assimilated into the seleno-amino acids selenocysteine and selenomethionine [PMID 19309459]. In Se accumulator plants, these seleno-amino acids may be modified to create storage compounds that are presumably sequestered in the vacuoles. Seasonal weeds like Silene gallica and Avena sterilis ludoviciana along with perennial weeds like Cirsium arvense employ this strategy and accumulate high amounts of Se0 in organic seleno-compounds [PMID 19800657]. Se accumulation can help to protect plants against attacks by prairie dogs, insects, and fungi (see refs in [PMID 21628258]). Other plants, like Arabidopsis thaliana col generate seleno-compounds as well, but rather than storing them, they transform them into less toxic volatile compounds such as dimethyl selenide (DMSe) that can then be released from the plants [PMID 10759525]. This process is also called phytovolatilization [PMID 19656903]. While these strategies directly benefit the plants that employ them, they can also be put to use for the phytoremediation of seleniferous soils that contain dangerously high amounts of Se0. Numerous insights into endogenous seleno-compound metabolism in plants have been gained through efforts to engineer plants that show improved selenium phytoremediation abilities [PMID 15005814, 19800657, 19893365, 17445958, 10759525]. About This Pathway To reduce the risk of misincorporating selenomethionine into proteins, this compound can be methylated to form the non-coding seleno-amino acid Se-methyl-Se-methionine. Some Se hyperaccumulating plants may sequester this compound. Both Se-non-accumulators and accumulators may also further metabolize Se-methyl-Se-methionine to produce the volatile dimethyl selenide. This could occur in at least two manners. In the hyperaccumulator Spartina species, this may occur in a four-step process that involves the formation of the intermediate compound 3-dimethylselenopropionaldehyde. However, this intermediate is not likely produced in Arabidopsis and many other plants. Therefore, this one-step variant has been proposed. Formation of dimethyl selenide may be catalyzed by a putative methylmethionine / Se-methyl-Se-methionine hydrolase in Arabidopsis thaliana and other plants, but no such enzyme has been identified or characterized yet, particularly with respect to seleno-compound metabolism [PMID 12376649]. It is also possible that this reaction may happen spontaneously through chemical decomposition, but this would be expected to occur very slowly at physiological pH. Roots may be the primary site of dimethyl selenide production (see citations in [PMID 9701603]).
